Calvin cycle in Phenylobacterium parvum

Class: Carbohydrate biosynthesis. Proteins placed by automatic annotation (unreviewed entries).

Member: fructose-bisphosphate aldolase (EC 4.1.2.13). Genes: HYN04_11360 (A0A2Z3I3N5)
  beta-D-fructose 1,6-bisphosphate = D-glyceraldehyde 3-phosphate + dihydroxyacetone phosphate [RHEA:14729]
